Morphine addiction - Mustela putorius furo (domestic ferret)
KEGG pathway mpuf05032
Organism: Mustela putorius furo (domestic ferret) (Eukaryotes > Animals > Mammals > Carnivora)
The steps and any description are KEGG's general ones. This genome's genes are matched to them by orthology.
Class: Human Diseases > Substance dependence

Interactions and regulation (reference wiring, genes placed by orthology):
4-Aminobutanoate activates GABRA3 group (GABRA3, GABRA1, GABRA2, GABRA6, GABRA4, GABRA5, GABRB2, GABRB1, GABRB3, GABRG3, GABRG2, GABRG1, GABRD, GABRE, GABRQ, GABRP, GABRR3, GABRR2, GABRR1, 106003318 [GABRB]) and GABBR1/GABBR2.
GABBR1/GABBR2 activates GNAI1 group (GNAI1, GNAI2, GNAI3, GNAO1, GNB1, GNB2, GNB3, GNB4, GNB5, GNG4, GNG5, GNG7, GNG11, GNG13, GNGT1).
GNAI1 group activates KCNJ6.
Morphine sulfate (USP)/Morphine hydrochloride hydrate (JP19)/Morphine (BAN) activates OPRM1.
OPRM1 activates GNAI1 group.
GNAI1 group activates KCNJ3 group (KCNJ3, KCNJ6, KCNJ9, KCNJ5).
GNAI1 group inhibits ADCY1 group (ADCY1, ADCY2, ADCY3, ADCY4, ADCY5, ADCY6, ADCY7, ADCY8, ADCY9) and CACNA1A/CACNA1B.
ADCY1 group activates 3',5'-Cyclic AMP.
3',5'-Cyclic AMP activates PRKACA/PRKACB.
GRK3 group (GRK3, GRK2, GRK6, GRK4, GRK5) activates OPRM1 by phosphorylation.
OPRM1 activates GNAS/106003427 [GNAS].
GNAI1 group activates ADCY1 group.
PRKACA/PRKACB activates GNAI1 group by phosphorylation.
GNAS/106003427 [GNAS] activates ADCY1 group.
Dopamine activates DRD1.
DRD1 activates GNAS/106003427 [GNAS].
ARRB1/ARRB2 binds OPRM1.
PRKCA/PRKCB/PRKCG activates ADCY1 group.
PRKCA/PRKCB/PRKCG activates GNAI1 group by phosphorylation.
Adenosine activates ADORA1.

Genes:
GRK3 (101676854): beta-adrenergic receptor kinase 2 [K00910; EC 2.7.11.15]
GRK2 (101690956): beta-adrenergic receptor kinase 1 isoform X1 [K00910; EC 2.7.11.15]
PRKCA (101679339): protein kinase C alpha type isoform X1 [K02677; EC 2.7.11.13]
DRD1 (101685627): D(1A) dopamine receptor [K04144]
OPRM1 (101682485): mu-type opioid receptor [K04215]
ADORA1 (101682988): adenosine receptor A1 [K04265]
CACNA1A (101674676): voltage-dependent P/Q-type calcium channel subunit alpha-1A [K04344]
PRKACA (101681986): cAMP-dependent protein kinase catalytic subunit alpha isoform X1 [K04345; EC 2.7.11.11]
PRKACB (101692436): cAMP-dependent protein kinase catalytic subunit beta isoform X1 [K04345; EC 2.7.11.11]
ARRB1 (101685574): beta-arrestin-1 isoform X1 [K04439]
ARRB2 (101686674): beta-arrestin-2 [K04439]
GNAO1 (101677157): guanine nucleotide-binding protein G(o) subunit alpha isoform X1 [K04534]
GNB1 (101690759): guanine nucleotide-binding protein G(I)/G(S)/G(T) subunit beta-1 [K04536]
GNB2 (101678181): guanine nucleotide-binding protein G(I)/G(S)/G(T) subunit beta-2 [K04537]
GNB4 (101685801): guanine nucleotide-binding protein subunit beta-4 [K04538]
GNB5 (101680687): guanine nucleotide-binding protein subunit beta-5 [K04539]
GNG4 (101688079): guanine nucleotide-binding protein G(I)/G(S)/G(O) subunit gamma-4 [K04541]
GNG5 (101687979): guanine nucleotide-binding protein G(I)/G(S)/G(O) subunit gamma-5 [K04542]
GNG7 (101677959): guanine nucleotide-binding protein G(I)/G(S)/G(O) subunit gamma-7 isoform X2 [K04543]
GNG11 (101691468): guanine nucleotide-binding protein G(I)/G(S)/G(O) subunit gamma-11 [K04546]
GNG13 (101676486): guanine nucleotide-binding protein G(I)/G(S)/G(O) subunit gamma-13 [K04547]
GNGT1 (101691734): guanine nucleotide-binding protein G(T) subunit gamma-T1 [K04548]
GABBR1 (101685811): gamma-aminobutyric acid type B receptor subunit 1 [K04615]
GABBR2 (101690704): gamma-aminobutyric acid type B receptor subunit 2 [K04615]
GNAI1 (101674354): guanine nucleotide-binding protein G(i) subunit alpha-1 isoform X1 [K04630]
GNAI2 (101687914): guanine nucleotide-binding protein G(i) subunit alpha-2 [K04630]
GNAI3 (101691741): guanine nucleotide-binding protein G(k) subunit alpha [K04630]
GNAS (101694142): guanine nucleotide-binding protein G(s) subunit alpha [K04632]
106003427: guanine nucleotide-binding protein G(s) subunit alpha [K04632]
CACNA1B (101673094): voltage-dependent N-type calcium channel subunit alpha-1B isoform X2 [K04849]
KCNJ3 (101679821): G protein-activated inward rectifier potassium channel 1 isoform X1 [K04997]
KCNJ5 (101680211): G protein-activated inward rectifier potassium channel 4 [K04999]
KCNJ6 (101686119): G protein-activated inward rectifier potassium channel 2 isoform X1 [K05000]
KCNJ9 (101688072): G protein-activated inward rectifier potassium channel 3 [K05002]
GABRA3 (101676892): gamma-aminobutyric acid receptor subunit alpha-3 isoform X1 [K05175]
GABRA1 (101691066): gamma-aminobutyric acid receptor subunit alpha-1 [K05175]
GABRA2 (101691269): gamma-aminobutyric acid receptor subunit alpha-2 isoform X1 [K05175]
GABRA6 (101691707): gamma-aminobutyric acid receptor subunit alpha-6 [K05175]
GABRA4 (101692962): gamma-aminobutyric acid receptor subunit alpha-4 [K05175]
GABRA5 (101694403): gamma-aminobutyric acid receptor subunit alpha-5 isoform X1 [K05175]
GABRB2 (101692177): gamma-aminobutyric acid receptor subunit beta-2 isoform X1 [K05181]
GABRB1 (101693608): gamma-aminobutyric acid receptor subunit beta-1 isoform X1 [K05181]
GABRB3 (101693761): gamma-aminobutyric acid receptor subunit beta-3 isoform X1 [K05181]
106003318: gamma-aminobutyric acid receptor subunit gamma-3-like [K05181]
GABRD (101688618): gamma-aminobutyric acid receptor subunit delta [K05184]
GABRE (101676597): gamma-aminobutyric acid receptor subunit epsilon [K05185]
GABRG3 (101671235): gamma-aminobutyric acid receptor subunit gamma-3 [K05186]
GABRG2 (101690381): gamma-aminobutyric acid receptor subunit gamma-2 isoform X1 [K05186]
GABRG1 (101690601): gamma-aminobutyric acid receptor subunit gamma-1 isoform X1 [K05186]
GABRP (101673788): gamma-aminobutyric acid receptor subunit pi [K05189]
GABRR3 (101681034): gamma-aminobutyric acid receptor subunit rho-3 isoform X1 [K05190]
GABRR2 (101688993): gamma-aminobutyric acid receptor subunit rho-2 [K05190]
GABRR1 (101689270): gamma-aminobutyric acid receptor subunit rho-1 [K05190]
GABRQ (101677756): gamma-aminobutyric acid receptor subunit theta [K05192]
GNB3 (101682835): guanine nucleotide-binding protein G(I)/G(S)/G(T) subunit beta-3 [K07825]
ADCY1 (101676834): adenylate cyclase type 1 isoform X1 [K08041; EC 4.6.1.1]
ADCY2 (101674868): LOW QUALITY PROTEIN: adenylate cyclase type 2 [K08042; EC 4.6.1.1]
ADCY3 (101671296): adenylate cyclase type 3 isoform X1 [K08043; EC 4.6.1.1]
ADCY4 (101676211): adenylate cyclase type 4 isoform X1 [K08044; EC 4.6.1.1]
ADCY5 (101673819): adenylate cyclase type 5 [K08045; EC 4.6.1.1]
ADCY6 (101676713): adenylate cyclase type 6 [K08046; EC 4.6.1.1]
ADCY7 (101684190): adenylate cyclase type 7 isoform X1 [K08047; EC 4.6.1.1]
ADCY8 (101693988): adenylate cyclase type 8 isoform X1 [K08048; EC 4.6.1.1]
ADCY9 (101680942): adenylate cyclase type 9 [K08049; EC 4.6.1.1]
GRK6 (101683582): G protein-coupled receptor kinase 6 isoform X1 [K08291; EC 2.7.11.16]
GRK4 (101687496): G protein-coupled receptor kinase 4 isoform X1 [K08291; EC 2.7.11.16]
GRK5 (101691123): G protein-coupled receptor kinase 5 isoform X2 [K08291; EC 2.7.11.16]
PDE4C (101678596): cAMP-specific 3',5'-cyclic phosphodiesterase 4C isoform X1 [K13293; EC 3.1.4.53]
PDE4A (101679538): cAMP-specific 3',5'-cyclic phosphodiesterase 4A isoform X1 [K13293; EC 3.1.4.53]
PDE4D (101682441): cAMP-specific 3',5'-cyclic phosphodiesterase 4D isoform X1 [K13293; EC 3.1.4.53]
PDE4B (101686973): LOW QUALITY PROTEIN: cAMP-specific 3',5'-cyclic phosphodiesterase 4B [K13293; EC 3.1.4.53]
PDE3B (101693738): cGMP-inhibited 3',5'-cyclic phosphodiesterase B [K13296; EC 3.1.4.17]
PDE11A (101692681): dual 3',5'-cyclic-AMP and -GMP phosphodiesterase 11A [K13298; EC 3.1.4.17, 3.1.4.35]
PDE1A (101670093): calcium/calmodulin-dependent 3',5'-cyclic nucleotide phosphodiesterase 1A [K13755; EC 3.1.4.17]
PDE1B (101683760): calcium/calmodulin-dependent 3',5'-cyclic nucleotide phosphodiesterase 1B isoform X1 [K13755; EC 3.1.4.17]
PDE1C (101689839): calcium/calmodulin-dependent 3',5'-cyclic nucleotide phosphodiesterase 1C isoform X1 [K13755; EC 3.1.4.17]
SLC32A1 (101688041): vesicular inhibitory amino acid transporter [K15015]
PDE2A (101686807): cGMP-dependent 3',5'-cyclic phosphodiesterase [K18283; EC 3.1.4.17]
PDE7B (101684466): cAMP-specific 3',5'-cyclic phosphodiesterase 7B isoform X1 [K18436; EC 3.1.4.53]
PDE7A (101689291): high affinity cAMP-specific 3',5'-cyclic phosphodiesterase 7A isoform X1 [K18436; EC 3.1.4.53]
PDE8B (101677914): high affinity cAMP-specific and IBMX-insensitive 3',5'-cyclic phosphodiesterase 8B [K18437; EC 3.1.4.53]
PDE8A (101693500): high affinity cAMP-specific and IBMX-insensitive 3',5'-cyclic phosphodiesterase 8A [K18437; EC 3.1.4.53]
PDE10A (101680649): cAMP and cAMP-inhibited cGMP 3',5'-cyclic phosphodiesterase 10A isoform X3 [K18438; EC 3.1.4.17, 3.1.4.35]
PDE3A (101691775): cGMP-inhibited 3',5'-cyclic phosphodiesterase A isoform X1 [K19021; EC 3.1.4.17]
PRKCB (101680372): protein kinase C beta type isoform X1 [K19662; EC 2.7.11.13]
PRKCG (101671536): protein kinase C gamma type [K19663; EC 2.7.11.13]
